Pathway: Homologous recombination - Paraburkholderia dioscoreae
KEGG pathway pdio03440
Organism: Paraburkholderia dioscoreae (Prokaryotes > Bacteria > Betaproteobacteria > Paraburkholderia)
Genes are placed on KEGG's reference pathway by orthology. The organism may not use every step.
Class: Genetic Information Processing > Replication and repair

[Genes]
* recJ (PDMSB3_2855): ssDNA exonuclease, 5' --> 3'-specific [K07462; EC 3.1.-.-]
* ssb (PDMSB3_0437): Single-stranded DNA-binding protein [K03111]
* recO (PDMSB3_3202): DNA repair protein RecO [K03584]
* recR (PDMSB3_1938): gap repair protein [K06187]
* recA (PDMSB3_3701): DNA strand exchange and recombination protein with protease and nuclease activity [K03553]
* polA (PDMSB3_0221.1): fused DNA polymerase I 5'->3' exonuclease; 3'->5' polymerase; 3'->5' exonuclease [K02335; EC 2.7.7.7]
* ruvA (PDMSB3_3754): component of RuvABC resolvasome, regulatory subunit [K03550]
* ruvB (PDMSB3_3755): holliday junction helicase, subunit B [K03551; EC 5.6.2.4]
* ruvC (PDMSB3_3753): component of RuvABC resolvasome, endonuclease [K01159; EC 3.1.21.10]
* recG (PDMSB3_0553): ATP-dependent DNA helicase [K03655; EC 5.6.2.4]
* recB (PDMSB3_1669): RecBCD enzyme subunit RecB [K03582; EC 3.1.11.5]
* recC (PDMSB3_1668): RecBCD enzyme subunit RecC [K03583; EC 3.1.11.5]
* PDMSB3_1130: protein of unknown function [K03581; EC 3.1.11.5]
* recD (PDMSB3_1670): RecBCD enzyme subunit RecD [K03581; EC 3.1.11.5]
* dnaE (PDMSB3_1233): DNA polymerase III subunit alpha [K02337; EC 2.7.7.7]
* dnaN (PDMSB3_0002): DNA polymerase III, beta subunit [K02338; EC 2.7.7.7]
* PDMSB3_1936: DNA polymerase III, subunit gamma/tau [K02343; EC 2.7.7.7]
* PDMSB3_3797: DNA polymerase III, delta subunit [K02340; EC 2.7.7.7]
* PDMSB3_2066: DNA polymerase III, delta'' subunit (fragment) [K02341; EC 2.7.7.7]
* PDMSB3_3378: Exonuclease, DNA polymerase III, epsilon subunit family [K02342; EC 2.7.7.7]
* PDMSB3_0863: DNA polymerase III, chi subunit [K02339; EC 2.7.7.7]
* priA (PDMSB3_4290): Primosomal protein N' [K04066; EC 5.6.2.4]
* priB (PDMSB3_1890): Primosomal replication protein N [K02686]
